Regulon: Vang0145s00630 targets
Species: Vigna angularis
Database: PlantRegMap
Method: promoter scan with the factor's binding motif, no further support

Genes with the motif in their promoter (673):
Vang09g06040 Vang0022ss01380 Vang04g03660 Vang0376s00160 Vang01g12300 Vang0884s00030 Vang04g12420 Vang02g02560 Vang03g15900 Vang0064ss00060 Vang05g00280 Vang0070s00030 Vang11g10990 Vang03g13610 Vang10g04390 Vang09g05500 Vang04g00850 Vang09g03780 Vang07g03510 Vang11g02690 Vang03g14230 Vang0591s00050 Vang0110s00340 Vang02g12550 Vang09g04950
Vang04g07910 Vang0057ss00840 Vang0562s00010 Vang01g11330 Vang0004ss00840 Vang08g01360 Vang0010ss01960 Vang0041s00220 Vang0869s00030 Vang06g06270 Vang09g05580 Vang04g09390 Vang01g14630 Vang1168s00010 Vang05g09230 Vang08g03360 Vang08g03610 Vang11g06380 Vang0345s00090 Vang08g05370 Vang01g09820 Vang04g05200 Vang0112s00350 Vang02g05270 Vang06g15010
Vang02g12890 Vang0190s00130 Vang04g13250 Vang0693s00040 Vang08g06400 Vang0064ss00510 Vang0022ss03890 Vang03g07140 Vang11g03870 Vang11g06150 Vang0404s00050 Vang09g05230 Vang0255s00280 Vang04g15560 Vang06g18940 Vang0126s00170 Vang0626s00090 Vang0004ss00520 Vang02g11250 Vang03g07000 Vang03g11160 Vang01g00850 Vang06g11740 Vang04g02710 Vang0057ss01990
Vang0534s00040 Vang06g14410 Vang06g22020 Vang02g07300 Vang0346s00120 Vang04g07500 Vang0723s00040 Vang07g04040 Vang11g02070 Vang11g13870 Vang0022ss03270 Vang11g13790 Vang03g13000 Vang0203s00010 Vang0069ss00410 Vang0026ss00680 Vang11g10140 Vang0069ss00740 Vang0126s00070 Vang07g07550 Vang0304s00060 Vang03g11850 Vang0071ss00340 Vang01g06080 Vang0005s01400
Vang0205s00120 Vang0357s00040 Vang04g00380 Vang0537s00150 Vang11g09190 Vang0022ss00960 Vang03g08180 Vang01g07110 Vang11g04970 Vang02g03600 Vang09g00950 Vang04g00500 Vang0071ss00270 Vang06g14860 Vang02g10660 Vang0022ss01470 Vang09g07640 Vang0045ss00790 Vang04g16440 Vang03g10830 Vang0026ss00720 Vang02g00350 Vang0032ss01580 Vang02g02460 Vang02g10180
Vang0065s00380 Vang06g08580 Vang09g03220 Vang0575s00100 Vang06g17160 Vang06g04810 Vang11g17260 Vang09g06170 Vang06g08420 Vang06g23780 Vang0279s00220 Vang0703s00040 Vang0394s00060 Vang01g12600 Vang0692s00040 Vang06g02330 Vang0039ss01510 Vang01g10700 Vang10g00300 Vang01g12650 Vang01g12930 Vang02g02960 Vang03g01400 Vang02g12090 Vang02g06540
Vang08g02490 Vang04g12400 Vang0832s00010 Vang04g16380 Vang04g04480 Vang0408s00110 Vang06g19580 Vang0408s00060 Vang06g14590 Vang03g06040 Vang0229s00080 Vang06g22760 Vang07g07790 Vang0041ss00630 Vang11g06470 Vang10g06730 Vang06g03670 Vang11g03110 Vang0204s00120 Vang05g02740 Vang02g12670 Vang02g01510 Vang04g05100 Vang0313s00060 Vang0002ss01080
Vang04g02570 Vang11g08780 Vang0011ss00200 Vang10g00430 Vang0026ss00100 Vang07g02530 Vang05g07200 Vang03g14560 Vang0057ss01160 Vang06g12130 Vang03g02000 Vang01g15810 Vang06g05950 Vang0021ss01740 Vang04g05170 Vang08g04470 Vang07g06220 Vang08g03220 Vang04g03730 Vang0002ss00700 Vang11g01090 Vang01g14050 Vang01g08410 Vang11g09090 Vang06g15530
Vang0636s00120 Vang0065ss00310 Vang01g17680 Vang0438s00030 Vang0010ss01050 Vang02g06660 Vang0103s00240 Vang06g08930 Vang08g05230 Vang0109s00590 Vang05g09280 Vang0071ss00520 Vang0010ss02550 Vang0655s00030 Vang0071ss01020 Vang0010ss01900 Vang03g09670 Vang04g01110 Vang0110s00120 Vang04g14010 Vang05g03370 Vang02g03490 Vang0021ss01470 Vang10g03340 Vang01g15240
Vang06g22170 Vang05g07110 Vang2092s00010 Vang04g17800 Vang04g08540 Vang0005s01480 Vang02g07750 Vang09g02450 Vang11g11200 Vang06g06890 Vang0663s00020 Vang02g06240 Vang06g14020 Vang01g07450 Vang0932s00010 Vang06g16310 Vang05g02760 Vang0216s00140 Vang01g03250 Vang0084s00170 Vang0069ss01060 Vang0076s00010 Vang04g12380 Vang0010ss01020 Vang0312s00100
Vang10g01800 Vang0112s00040 Vang06g26090 Vang0030ss00280 Vang0441s00110 Vang0190s00260 Vang0063ss01000 Vang0016ss00240 Vang0229s00140 Vang0397s00180 Vang06g13040 Vang09g02340 Vang0109s00230 Vang05g07460 Vang01g18630 Vang05g08800 Vang0069ss00950 Vang02g04970 Vang0045ss01790 Vang0191s00070 Vang0069ss02240 Vang03g07960 Vang06g14780 Vang06g24050 Vang11g15390
Vang11g14320 Vang0002ss01480 Vang11g15600 Vang11g05920 Vang0537s00090 Vang06g07480 Vang10g02950 Vang02g08820 Vang0002ss01370 Vang0005s00380 Vang07g04240 Vang06g08660 Vang0041s00490 Vang01g10780 Vang0726s00010 Vang02g10710 Vang03g06370 Vang0961s00040 Vang01g04220 Vang11g18040 Vang04g16020 Vang06g25610 Vang09g06130 Vang03g14100 Vang08g03700
Vang01g06320 Vang11g18350 Vang05g01780 Vang11g03840 Vang02g04220 Vang0255s00270 Vang09g08520 Vang08g05900 Vang06g05930 Vang10g00500 Vang09g07430 Vang06g25580 Vang02g08160 Vang01g05010 Vang0819s00050 Vang01g14430 Vang1394s00010 Vang01g08390 Vang0033ss00290 Vang04g11910 Vang0182s00190 Vang04g00770 Vang06g22100 Vang04g02910 Vang07g04870
Vang09g04550 Vang0032ss01990 Vang01g07990 Vang0022ss00880 Vang0010ss01130 Vang0057ss01300 Vang0084s00450 Vang05g04460 Vang1095s00010 Vang07g01010 Vang0771s00060 Vang11g01330 Vang03g05020 Vang0071ss01100 Vang11g02290 Vang0045ss00010 Vang0005s00800 Vang11g06970 Vang09g07570 Vang04g02480 Vang06g00170 Vang0057ss00870 Vang0710s00080 Vang0058ss00870 Vang0164s00260
Vang0471s00080 Vang0471s00220 Vang04g03310 Vang0063ss00570 Vang05g00630 Vang03g15060 Vang06g08480 Vang02g06140 Vang02g10160 Vang07g05130 Vang11g11320 Vang0438s00010 Vang0066ss00120 Vang0004ss00150 Vang04g08300 Vang1150s00010 Vang0205s00140 Vang0701s00010 Vang11g08150 Vang11g17840 Vang08g07010 Vang0618s00050 Vang0013ss00380 Vang01g05230 Vang0367s00010
Vang06g05990 Vang04g05560 Vang0010ss00790 Vang05g10530 Vang0221s00130 Vang0058ss00590 Vang0057ss00730 Vang0393s00050 Vang09g02880 Vang2724s00010 Vang11g10810 Vang04g11360 Vang0203s00280 Vang06g04070 Vang0005s01010 Vang0196s00030 Vang04g17810 Vang0304s00110 Vang11g11680 Vang06g18440 Vang0022ss02960 Vang0490s00150 Vang11g14780 Vang09g08310 Vang08g02230
Vang04g04100 Vang02g03280 Vang0404s00130 Vang0039ss00470 Vang09g03580 Vang11g01320 Vang03g00350 Vang06g16770 Vang0027ss00290 Vang0022ss03300 Vang03g06120 Vang0017s00830 Vang0279s00010 Vang09g01330 Vang06g20100 Vang0570s00100 Vang0010ss03120 Vang0005s01560 Vang11g05720 Vang02g11750 Vang10g06440 Vang0069ss01520 Vang0304s00220 Vang0121s00590 Vang0380s00110
Vang05g05260 Vang0569s00040 Vang0039ss01460 Vang03g15840 Vang0318s00010 Vang0699s00070 Vang10g01590 Vang08g06370 Vang0065s00430 Vang06g00540 Vang08g03910 Vang11g18420 Vang0013ss00290 Vang09g05400 Vang04g13720 Vang0002ss01540 Vang03g09870 Vang0064ss00450 Vang02g05100 Vang06g10910 Vang0564s00020 Vang0171s00050 Vang04g07050 Vang0190s00170 Vang03g08920
Vang01g04540 Vang04g17580 Vang07g02090 Vang05g10020 Vang0394s00200 Vang0039ss00480 Vang03g00720 Vang02g09710 Vang0300s00170 Vang06g08820 Vang03g12480 Vang0065s00520 Vang03g09480 Vang0071ss00370 Vang11g11570 Vang02g03510 Vang03g07790 Vang05g00360 Vang0250s00160 Vang06g21470 Vang0022ss00040 Vang11g06590 Vang02g04780 Vang0016ss00090 Vang0255s00120
Vang0045ss01550 Vang01g01700 Vang0570s00110 Vang01g15980 Vang05g09460 Vang01g10760 Vang0039ss00510 Vang06g08640 Vang11g14110 Vang03g11490 Vang03g09360 Vang06g18180 Vang01g18420 Vang0607s00070 Vang02g10330 Vang0164s00270 Vang02g04140 Vang0204s00210 Vang06g05710 Vang04g15760 Vang01g11670 Vang0051s00400 Vang02g01280 Vang03g10660 Vang0710s00010
Vang06g07430 Vang11g08140 Vang11g09670 Vang01g15750 Vang06g25070 Vang04g05240 Vang0126s00360 Vang01g04710 Vang0407s00130 Vang0203s00340 Vang0069ss00930 Vang01g07980 Vang01g07440 Vang0033ss01820 Vang06g17520 Vang0053ss00020 Vang0076s00330 Vang09g07990 Vang0032ss01920 Vang03g05250 Vang04g04950 Vang01g06150 Vang0145s00590 Vang0214s00040 Vang0022ss00280
Vang0159s00470 Vang04g10350 Vang0326s00030 Vang05g02770 Vang07g03670 Vang07g05960 Vang11g06600 Vang04g08340 Vang0716s00050 Vang02g05840 Vang11g18560 Vang0063ss01120 Vang1155s00030 Vang0643s00010 Vang08g05790 Vang0691s00010 Vang11g02990 Vang06g20310 Vang09g06410 Vang02g12360 Vang0159s00330 Vang0005s01960 Vang0176s00400 Vang0016ss00320 Vang1048s00020
Vang0126s00300 Vang03g08430 Vang03g12530 Vang11g14290 Vang0062ss00520 Vang03g05360 Vang04g12740 Vang02g11760 Vang05g09320 Vang04g03130 Vang06g06490 Vang06g18630 Vang08g03710 Vang04g05320 Vang04g07470 Vang0010ss01370 Vang0045ss00340 Vang03g05190 Vang02g02270 Vang0032ss01450 Vang0221s00230 Vang0483s00090 Vang07g01400 Vang0291s00120 Vang0762s00010
Vang11g08240 Vang0228s00310 Vang11g18930 Vang0069ss01730 Vang01g05440 Vang11g15680 Vang09g08550 Vang11g09440 Vang11g10270 Vang0347s00010 Vang0279s00020 Vang0071ss00250 Vang0022ss00160 Vang04g17060 Vang05g00550 Vang0004ss00140 Vang01g18640 Vang03g07240 Vang01g09790 Vang0453s00040 Vang0033ss00350 Vang03g00520 Vang0045ss00380 Vang11g18510 Vang08g00710
Vang1033s00010 Vang0082s00570 Vang04g15100 Vang06g02630 Vang04g08290 Vang0286s00060 Vang0452s00090 Vang0268s00130 Vang0727s00040 Vang11g14830 Vang08g02190 Vang02g03920 Vang0159s00430 Vang0984s00020 Vang11g05980 Vang0071ss00090 Vang03g10700 Vang11g07360 Vang06g01220 Vang08g06560 Vang01g10650 Vang08g03790 Vang0027ss00130 Vang01g16350 Vang0002ss00160
Vang0121s00570 Vang0010ss00970 Vang0039ss01170 Vang09g02120 Vang0182s00440 Vang01g10290 Vang08g03890 Vang11g09130 Vang03g05100 Vang06g13400 Vang1023s00010 Vang06g20210 Vang06g21200 Vang01g00490 Vang0788s00070 Vang01g07630 Vang0010ss02140 Vang11g02970 Vang11g12400 Vang0069ss00890 Vang0340s00090 Vang02g02700 Vang03g16420 Vang04g04660 Vang04g06850
Vang03g12770 Vang0345s00200 Vang0053ss00180 Vang0173s00210 Vang02g00680 Vang04g02660 Vang03g15780 Vang0987s00010 Vang06g22050 Vang09g00380 Vang0004ss00930 Vang02g05400 Vang11g07040 Vang06g05100 Vang0174s00200 Vang03g17680 Vang05g07410 Vang06g18230 Vang11g11070 Vang0174s00250 Vang0805s00020 Vang0444s00020 Vang01g14570
